Glutamate metabolism in Desulfosporosinus acidiphilus SJ4
Subsystem of EMBL GEMs Desulfosporosinus acidiphilus SJ4, a genome-scale metabolic model of Desulfosporosinus acidiphilus SJ4. It holds 3 reactions and 6 genes.
The model file names no subsystems; reactions are grouped by the subsystem or pathway that their identifiers have in BiGG, VMH, KEGG or MetaCyc, so a group may be only a fragment of its pathway.

1. Glutamine synthetase (GLNS), EC 6.3.1.2
   ATP + L-Glutamate + Ammonium → ADP + L-Glutamine + H+ + Phosphate  (cytosol)
   Genes: WP_014827230.1 or WP_014828000.1

2. Glutamate synthase (NADPH) (GLUSy), EC 1.4.1.13
   2-Oxoglutarate + L-Glutamine + H+ + Nicotinamide adenine dinucleotide phosphate - reduced → 2 L-Glutamate + Nicotinamide adenine dinucleotide phosphate  (cytosol)
   Genes: (WP_014827022.1 and WP_014827416.1) or (WP_014827416.1 and WP_083845661.1)

3. Glutamate dehydrogenase (NADP) (GLUDy), EC 1.4.1.4
   L-Glutamate + H2O + Nicotinamide adenine dinucleotide phosphate ⇌ 2-Oxoglutarate + H+ + Nicotinamide adenine dinucleotide phosphate - reduced + Ammonium  (cytosol)
   Genes: WP_014827615.1